5-phospho-alpha-D-ribose 1-diphosphate biosynthesis in Trinickia dinghuensis

Class: Metabolic intermediate biosynthesis. Proteins placed by automatic annotation (unreviewed entries).

Sub-pathway: 5-phospho-alpha-D-ribose 1-diphosphate from D-ribose 5-phosphate (route I)
Step 1 of 1: ribose-phosphate diphosphokinase (EC 2.7.6.1). Genes: prs (DWV00_05740, A0A3D8K4V2)
  D-ribose 5-phosphate + ATP = 5-phospho-alpha-D-ribose 1-diphosphate + AMP + H(+) [RHEA:15609]

Sub-pathway: 5-phospho-alpha-D-ribose 1-diphosphate from D-ribose 5-phosphate (route II)
Step 3 of 3: ribose 1,5-bisphosphate phosphokinase (EC 2.7.4.23). Genes: phnN (DWV00_24005, A0A3D8JUC3)
  alpha-D-ribose 1,5-bisphosphate + ATP = 5-phospho-alpha-D-ribose 1-diphosphate + ADP [RHEA:20109]
